# Phosphatidylinositol signaling system - Populus trichocarpa (black cottonwood)
KEGG pathway pop04070
Organism: Populus trichocarpa (black cottonwood) (Eukaryotes > Plants > Eudicots > Willow family)
The steps and any description are KEGG's general ones. This genome's genes are matched to them by orthology.
Class: Environmental Information Processing > Signal transduction

[Reactions]
* 1D-myo-Inositol 3-phosphate => myo-Inositol. 1D-myo-Inositol 3-phosphate + H2O <=> myo-Inositol + Orthophosphate (R01187, EC 3.1.3.25). Catalysed by myo-inositol-1(or 4)-monophosphatase: 112325746, 7476714; inositol-phosphate phosphatase / L-galactose 1-phosphate phosphatase: 112323239, 18106030, 7455821, 7458515; inositol-phosphate phosphatase / L-galactose 1-phosphate phosphatase / histidinol-phosphatase: 7464008.
* myo-Inositol + CDP-diacylglycerol => 1-Phosphatidyl-D-myo-inositol. CDP-diacylglycerol + myo-Inositol <=> CMP + 1-Phosphatidyl-D-myo-inositol (R01802, EC 2.7.8.11). Catalysed by CDP-diacylglycerol--inositol 3-phosphatidyltransferase: 18102164, 7470406.
* 1-Phosphatidyl-D-myo-inositol => 1,2-Diacyl-sn-glycerol + Inositol 1-phosphate. 1-Phosphatidyl-D-myo-inositol + H2O <=> Inositol 1-phosphate + 1,2-Diacyl-sn-glycerol (R03332, EC 3.1.4.11). Catalysed by phosphatidylinositol phospholipase C, delta: 7467994, 7468557, 7474434, 7474435, 7478527, 7494493, 7494494.
* Inositol 1-phosphate => myo-Inositol. Inositol 1-phosphate + H2O <=> myo-Inositol + Orthophosphate (R01185, EC 3.1.3.25). Catalysed by myo-inositol-1(or 4)-monophosphatase: 112325746, 7476714; inositol-phosphate phosphatase / L-galactose 1-phosphate phosphatase: 112323239, 18106030, 7455821, 7458515; inositol-phosphate phosphatase / L-galactose 1-phosphate phosphatase / histidinol-phosphatase: 7464008.
* 1,2-Diacyl-sn-glycerol => Phosphatidate. ATP + 1,2-Diacyl-sn-glycerol <=> ADP + Phosphatidate (R02240, EC 2.7.1.107). Catalysed by diacylglycerol kinase (ATP): 18095665, 7465998, 7479175, 7484732, 7488999, 7490191, 7497406.
* Phosphatidate => CDP-diacylglycerol. CTP + Phosphatidate <=> Diphosphate + CDP-diacylglycerol (R01799, EC 2.7.7.41). Catalysed by phosphatidate cytidylyltransferase: 18097314, 18105184.
* 1-Phosphatidyl-D-myo-inositol => 1-Phosphatidyl-1D-myo-inositol 4-phosphate. ATP + 1-Phosphatidyl-D-myo-inositol <=> ADP + 1-Phosphatidyl-1D-myo-inositol 4-phosphate (R03361, EC 2.7.1.67). Catalysed by phosphatidylinositol 4-kinase A: 7464043, 7469982; phosphatidylinositol 4-kinase B: 18099020, 7486088.
* 1-Phosphatidyl-1D-myo-inositol 4-phosphate => 1-Phosphatidyl-D-myo-inositol 4,5-bisphosphate. ATP + 1-Phosphatidyl-1D-myo-inositol 4-phosphate <=> ADP + 1-Phosphatidyl-D-myo-inositol 4,5-bisphosphate (R03469, EC 2.7.1.68). Catalysed by 1-phosphatidylinositol-4-phosphate 5-kinase: 18096626, 18097778, 18100123, 7460243, 7464101, 7469129, 7473006, 7476843, 7484083, 7492747, 7495115.
* 1-Phosphatidyl-D-myo-inositol 4,5-bisphosphate => D-myo-Inositol 1,4,5-trisphosphate + 1,2-Diacyl-sn-glycerol. 1-Phosphatidyl-D-myo-inositol 4,5-bisphosphate + H2O <=> D-myo-Inositol 1,4,5-trisphosphate + 1,2-Diacyl-sn-glycerol (R03435, EC 3.1.4.11). Catalysed by phosphatidylinositol phospholipase C, delta: 7467994, 7468557, 7474434, 7474435, 7478527, 7494493, 7494494.
* 1D-myo-Inositol 1,4-bisphosphate => myo-Inositol 4-phosphate. 1D-myo-Inositol 1,3,4-trisphosphate + H2O <=> D-myo-Inositol 3,4-bisphosphate + Orthophosphate (R03427, EC 3.1.3.57). Catalysed by 3'(2'), 5'-bisphosphate nucleotidase / inositol polyphosphate 1-phosphatase: 7479141, 7486102.
* myo-Inositol 4-phosphate => myo-Inositol. myo-Inositol 4-phosphate + H2O <=> myo-Inositol + Orthophosphate (R01186, EC 3.1.3.25). Catalysed by myo-inositol-1(or 4)-monophosphatase: 112325746, 7476714; inositol-phosphate phosphatase / L-galactose 1-phosphate phosphatase: 112323239, 18106030, 7455821, 7458515; inositol-phosphate phosphatase / L-galactose 1-phosphate phosphatase / histidinol-phosphatase: 7464008.
* 1D-myo-Inositol 1,3,4-trisphosphate => D-myo-Inositol 3,4-bisphosphate. 1D-myo-Inositol 1,4-bisphosphate + H2O <=> myo-Inositol 4-phosphate + Orthophosphate (R03393, EC 3.1.3.57). Catalysed by 3'(2'), 5'-bisphosphate nucleotidase / inositol polyphosphate 1-phosphatase: 7479141, 7486102.
* 1D-myo-Inositol 1,3,4-trisphosphate => 1D-myo-Inositol 1,3,4,6-tetrakisphosphate. ATP + 1D-myo-Inositol 1,3,4-trisphosphate <=> ADP + 1D-myo-Inositol 1,3,4,6-tetrakisphosphate (R03429, EC 2.7.1.159). Catalysed by inositol-1,3,4-trisphosphate 5/6-kinase / inositol-tetrakisphosphate 1-kinase: 18094146, 18108288, 7469654, 7489780, 7491867.
* 1D-myo-Inositol 1,3,4,6-tetrakisphosphate => 1D-myo-Inositol 1,3,4,5,6-pentakisphosphate. ATP + 1D-myo-Inositol 1,3,4,6-tetrakisphosphate <=> ADP + 1D-myo-Inositol 1,3,4,5,6-pentakisphosphate (R03478, EC 2.7.1.140). Catalysed by inositol-polyphosphate multikinase: 7457590, 7484353.
* 1D-myo-Inositol 1,3,4,5,6-pentakisphosphate => Phytic acid. Phytic acid + ADP <=> 1D-myo-Inositol 1,3,4,5,6-pentakisphosphate + ATP (R05202, EC 2.7.1.158). Catalysed by inositol-pentakisphosphate 2-kinase: 7454372, 7471939.
* Phytic acid => 1-Diphosinositol pentakisphosphate. ATP + Phytic acid <=> ADP + 1-Diphosinositol pentakisphosphate (R05799, EC 2.7.4.24). Catalysed by inositol-hexakisphosphate/diphosphoinositol-pentakisphosphate 1-kinase: 7472565, 7482442.
* 5-PP-InsP5 => 1D-myo-Inositol 1,5-bis(diphosphate) 2,3,4,6-tetrakisphosphate. ATP + 5-PP-InsP5 <=> ADP + 1D-myo-Inositol 1,5-bis(diphosphate) 2,3,4,6-tetrakisphosphate (R08964, EC 2.7.4.24). Catalysed by inositol-hexakisphosphate/diphosphoinositol-pentakisphosphate 1-kinase: 7472565, 7482442.
* 1D-myo-Inositol 1,3,4,5-tetrakisphosphate => 1D-myo-Inositol 1,3,4,5,6-pentakisphosphate. ATP + 1D-myo-Inositol 1,3,4,5-tetrakisphosphate <=> ADP + 1D-myo-Inositol 1,3,4,5,6-pentakisphosphate (R10953, EC 2.7.1.151). Catalysed by inositol-polyphosphate multikinase: 7457590, 7484353.
* D-myo-Inositol 1,4,5-trisphosphate => 1D-myo-Inositol 1,4,5,6-tetrakisphosphate. ATP + D-myo-Inositol 1,4,5-trisphosphate <=> ADP + 1D-myo-Inositol 1,4,5,6-tetrakisphosphate (R05800, EC 2.7.1.151). Catalysed by inositol-polyphosphate multikinase: 7457590, 7484353.
* 1D-myo-Inositol 1,4,5,6-tetrakisphosphate => 1D-myo-Inositol 1,3,4,5,6-pentakisphosphate. ATP + 1D-myo-Inositol 1,4,5,6-tetrakisphosphate <=> ADP + 1D-myo-Inositol 1,3,4,5,6-pentakisphosphate (R05801, EC 2.7.1.151). Catalysed by inositol-polyphosphate multikinase: 7457590, 7484353.
* 1-Phosphatidyl-1D-myo-inositol 3-phosphate => 1-Phosphatidyl-D-myo-inositol. 1-Phosphatidyl-1D-myo-inositol 3-phosphate + H2O <=> 1-Phosphatidyl-D-myo-inositol + Orthophosphate (R03363, EC 3.1.3.67). Catalysed by phosphatidylinositol-3,4,5-trisphosphate 3-phosphatase and dual-specificity protein phosphatase PTEN: 7462591, 7467872, 7490054, 7492057.
* 1-Phosphatidyl-D-myo-inositol => 1-Phosphatidyl-1D-myo-inositol 3-phosphate. ATP + 1-Phosphatidyl-D-myo-inositol <=> ADP + 1-Phosphatidyl-1D-myo-inositol 3-phosphate (R03362, EC 2.7.1.137). Catalysed by phosphatidylinositol 3-kinase: 7484773.
* 1-Phosphatidyl-1D-myo-inositol 3-phosphate => 1-Phosphatidyl-1D-myo-inositol 3,5-bisphosphate. ATP + 1-Phosphatidyl-1D-myo-inositol 3-phosphate <=> ADP + 1-Phosphatidyl-1D-myo-inositol 3,5-bisphosphate (R05802, EC 2.7.1.150). Catalysed by 1-phosphatidylinositol-3-phosphate 5-kinase: 18094677, 18104493, 7461953, 7467444, 7475536, 7482879.
* 1-Phosphatidyl-1D-myo-inositol 3,5-bisphosphate => 1-Phosphatidyl-1D-myo-inositol 5-phosphate. 1-Phosphatidyl-1D-myo-inositol 3,5-bisphosphate + H2O <=> 1-Phosphatidyl-1D-myo-inositol 5-phosphate + Orthophosphate (R10928, EC 3.1.3.95). Catalysed by myotubularin-related protein 1/2: 18101319, 7468469.
* Phosphatidylinositol-3,4,5-trisphosphate => 1-Phosphatidyl-D-myo-inositol 4,5-bisphosphate. Phosphatidylinositol-3,4,5-trisphosphate + H2O <=> 1-Phosphatidyl-D-myo-inositol 4,5-bisphosphate + Orthophosphate (R04513, EC 3.1.3.67). Catalysed by phosphatidylinositol-3,4,5-trisphosphate 3-phosphatase and dual-specificity protein phosphatase PTEN: 7462591, 7467872, 7490054, 7492057.
* 1-Phosphatidyl-1D-myo-inositol 4-phosphate => 1,2-Diacyl-sn-glycerol + 1D-myo-Inositol 1,4-bisphosphate. 1-Phosphatidyl-1D-myo-inositol 4-phosphate + H2O <=> 1D-myo-Inositol 1,4-bisphosphate + 1,2-Diacyl-sn-glycerol (R10952, EC 3.1.4.11). Catalysed by phosphatidylinositol phospholipase C, delta: 7467994, 7468557, 7474434, 7474435, 7478527, 7494493, 7494494.
* 1-Phosphatidyl-1D-myo-inositol 4-phosphate => 1-Phosphatidyl-D-myo-inositol. 1-Phosphatidyl-1D-myo-inositol 4-phosphate + H2O <=> 1-Phosphatidyl-D-myo-inositol + Orthophosphate (R11680, EC 3.1.3.-). Catalysed by phosphatidylinositol 4-phosphatase: 7466082, 7492124.
* 1-Phosphatidyl-D-myo-inositol => 1-Phosphatidyl-1D-myo-inositol 5-phosphate. ATP + 1-Phosphatidyl-D-myo-inositol <=> ADP + 1-Phosphatidyl-1D-myo-inositol 5-phosphate (R10951, EC 2.7.1.150). Catalysed by 1-phosphatidylinositol-3-phosphate 5-kinase: 18094677, 18104493, 7461953, 7467444, 7475536, 7482879.

[Other genes on the map]
* 18094942: calmodulin [K02183]
* 18099655: calmodulin-like protein 11 [K02183]
* 18105586: calmodulin [K02183]
* 7454011: calmodulin [K02183]
* 7455885: calmodulin-7 [K02183]
* 7460695: probable calcium-binding protein CML45 [K02183]
* 7463042: probable calcium-binding protein CML46 [K02183]
* 7468107: calcium-binding protein CP1 [K02183]
* 7471101: calcium-binding protein CP1 [K02183]
* 7480668: calmodulin-2/4 [K02183]
* 7482481: probable calcium-binding protein CML46 [K02183]
* 7489303: calmodulin-7 [K02183]
* 7495660: calmodulin-7 [K02183]
